A KEGG organism pathway
Organism: Gryllotalpicola protaetiae (Prokaryotes > Bacteria > Actinomycetota > Gryllotalpicola)
Projected from a reference pathway through KEGG orthologs, so not all of it need apply to this organism.
Only part of this genome's gene assignments is listed here.

## Reaction sequence 1 (genes listed for only part of it)
(1) Pyruvate => (S)-2-Acetolactate. (S)-2-Acetolactate + CO2 <=> 2 Pyruvate (R00226, EC 2.2.1.6). Catalysed by acetolactate synthase I/II/III large subunit: D7I44_01060; acetolactate synthase I/III small subunit: ilvN (D7I44_01055).
(2) (S)-2-Acetolactate <=> 3-Hydroxy-3-methyl-2-oxobutanoic acid (R05071, EC 1.1.1.86). Catalysed by ketol-acid reductoisomerase: ilvC (D7I44_01050).
(3) 3-Hydroxy-3-methyl-2-oxobutanoic acid <=> (R)-2,3-Dihydroxy-3-methylbutanoate. (R)-2,3-Dihydroxy-3-methylbutanoate + NADP+ <=> 3-Hydroxy-3-methyl-2-oxobutanoic acid + NADPH + H+ (R04440, EC 1.1.1.86). Catalysed by ketol-acid reductoisomerase: ilvC.
- Alternative to steps 2-3: (S)-2-Acetolactate => (R)-2,3-Dihydroxy-3-methylbutanoate. (R)-2,3-Dihydroxy-3-methylbutanoate + NADP+ <=> (S)-2-Acetolactate + NADPH + H+ (R04439, EC 1.1.1.86). Catalysed by ketol-acid reductoisomerase: ilvC.
(4) (R)-2,3-Dihydroxy-3-methylbutanoate => 3-Methyl-2-oxobutanoic acid. (R)-2,3-Dihydroxy-3-methylbutanoate <=> 3-Methyl-2-oxobutanoic acid + H2O (R04441, EC 4.2.1.9). Catalysed by dihydroxy-acid dehydratase: ilvD (D7I44_01065).
(5) 3-Methyl-2-oxobutanoic acid => L-Valine. Reaction R01214.
(6) New starting compound: 2-Oxobutanoate => (S)-2-Aceto-2-hydroxybutanoate. Pyruvate + 2-Oxobutanoate <=> (S)-2-Aceto-2-hydroxybutanoate + CO2 (R08648, EC 2.2.1.6). Catalysed by acetolactate synthase I/II/III large subunit: D7I44_01060; acetolactate synthase I/III small subunit: ilvN.
(7) (S)-2-Aceto-2-hydroxybutanoate <=> (R)-3-Hydroxy-3-methyl-2-oxopentanoate (R05069, EC 1.1.1.86). Catalysed by ketol-acid reductoisomerase: ilvC.
(8) (R)-3-Hydroxy-3-methyl-2-oxopentanoate <=> (R)-2,3-Dihydroxy-3-methylpentanoate. (R)-2,3-Dihydroxy-3-methylpentanoate + NADP+ <=> (R)-3-Hydroxy-3-methyl-2-oxopentanoate + NADPH + H+ (R05068, EC 1.1.1.86). Catalysed by ketol-acid reductoisomerase: ilvC.
(9) (R)-2,3-Dihydroxy-3-methylpentanoate => (S)-3-Methyl-2-oxopentanoic acid. (R)-2,3-Dihydroxy-3-methylpentanoate <=> (S)-3-Methyl-2-oxopentanoic acid + H2O (R05070, EC 4.2.1.9). Catalysed by dihydroxy-acid dehydratase: ilvD.
(10) (S)-3-Methyl-2-oxopentanoic acid => L-Isoleucine. Reaction R02199.

## Reaction sequence 2 (genes listed for only part of it)
(1) 3-Methyl-2-oxobutanoic acid + Acetyl-CoA => alpha-Isopropylmalate. alpha-Isopropylmalate + CoA <=> Acetyl-CoA + 3-Methyl-2-oxobutanoic acid + H2O (R01213, EC 2.3.3.13). Catalysed by 2-isopropylmalate synthase: leuA (D7I44_17215).
(2) alpha-Isopropylmalate <=> (2R,3S)-3-Isopropylmalate. alpha-Isopropylmalate <=> 2-Isopropylmaleate + H2O (R03968, EC 4.2.1.33). Catalysed by 3-isopropylmalate/(R)-2-methylmalate dehydratase large subunit: leuC (D7I44_00580); 3-isopropylmalate/(R)-2-methylmalate dehydratase small subunit: leuD (D7I44_00575). Then: (2R,3S)-3-Isopropylmalate <=> 2-Isopropylmaleate + H2O (R04001, EC 4.2.1.33). Catalysed by 3-isopropylmalate/(R)-2-methylmalate dehydratase large subunit: leuC; 3-isopropylmalate/(R)-2-methylmalate dehydratase small subunit: leuD.
(3) (2R,3S)-3-Isopropylmalate => 4-Methyl-2-oxopentanoate. Reaction R04426 then R01652.

## Further reactions
- (R)-2-Methylmalate => 2-Methylmaleate. (R)-2-Methylmalate <=> 2-Methylmaleate + H2O (R03896, EC 4.2.1.35). Catalysed by 3-isopropylmalate/(R)-2-methylmalate dehydratase large subunit: leuC; 3-isopropylmalate/(R)-2-methylmalate dehydratase small subunit: leuD.
- 2-Methylmaleate => D-erythro-3-Methylmalate. 2-Methylmaleate + H2O <=> D-erythro-3-Methylmalate (R03898, EC 4.2.1.35). Catalysed by 3-isopropylmalate/(R)-2-methylmalate dehydratase large subunit: leuC; 3-isopropylmalate/(R)-2-methylmalate dehydratase small subunit: leuD.

Name of this pathway: Valine, leucine and isoleucine biosynthesis - Gryllotalpicola protaetiae
KEGG pathway gry00290
Class: Metabolism > Amino acid metabolism

## Modules complete in this genome
- Valine/isoleucine biosynthesis, pyruvate => valine / 2-oxobutanoate => isoleucine (M00019)
- Isoleucine biosynthesis, threonine => 2-oxobutanoate => isoleucine (M00570)
- Leucine biosynthesis, 2-oxoisovalerate => 2-oxoisocaproate (M00432)
